Organism: Schrenkiella parvula
Source: MapMan bin assignment (PLAZA 5.0)

Genes assigned to this bin (3):
- Sp4g05220
- Sp4g05240
- Sp1g15780

MapMan bin: RNA biosynthesis > RNA polymerase III-dependent transcription > TFIIIc transcription factor complex > component TFC4/Tau131
Identifier: 15.4.4.4
Parent bin: RNA biosynthesis > RNA polymerase III-dependent transcription > TFIIIc transcription factor complex
